Alanine and aspartate metabolism in Pediococcus acidilactici ERR2221333
Subsystem of AGORA2 Pediococcus acidilactici ERR2221333, a genome-scale metabolic model of Pediococcus acidilactici ERR2221333, version 2.01. It holds 7 reactions and 7 genes.
Reactions are grouped by the subsystem they have in other AGORA2 strains.

- L-alanine + Water + Nicotinamide adenine dinucleotide <-> proton + Nicotinamide adenine dinucleotide - reduced + Ammonium + Pyruvate in the cytoplasm. Alanine dehydrogenase (EC 1.4.1.1), encoded by ERR2221333.contigs.RAST.CDS.1224. MetaNetX MNXR81648.
- L-alanine <-> D-alanine in the cytoplasm. Alanine Racemase (EC 5.1.1.1), encoded by ERR2221333.contigs.RAST.CDS.198. Rhea 20252; KEGG R00401; MetaNetX MNXR95693.
- 2 D-alanine + ATP -> ADP + D-Alanyl-D-alanine + proton + hydrogenphosphate in the cytoplasm. D-alanine--D-alanine ligase (EC 6.3.2.4), no gene assigned. MetaNetX MNXR614.
- L-aspartate + ATP + L-glutamine + Water -> AMP + L-asparagine + L-glutamate + proton + Diphosphate in the cytoplasm. Asparagine Synthase (Glutamine-Hydrolysing) (EC 6.3.5.4), encoded by ERR2221333.contigs.RAST.CDS.802. Rhea 12231; KEGG R00578; MetaNetX MNXR96059.
- L-asparagine + Water -> L-aspartate + Ammonium in the cytoplasm. L-Asparagine Amidohydrolase / Cyanoamino Acid Metabolism / Nitrogen Metabolism Ec:3.5.1.1 Ec:3.5.1.38, encoded by ERR2221333.contigs.RAST.CDS.453. MetaNetX MNXR81754.
- L-aspartate + ATP + Ammonium -> AMP + L-asparagine + proton + Diphosphate in the cytoplasm. asparagine synthetase (EC 6.3.1.1), encoded by ERR2221333.contigs.RAST.CDS.451. MetaNetX MNXR81756.
- 2-Oxoglutarate + L-aspartate <-> L-glutamate + Oxaloacetate in the cytoplasm. Aspartate Transaminase (EC 2.6.1.1), encoded by ERR2221333.contigs.RAST.CDS.1027 or ERR2221333.contigs.RAST.CDS.1510. Rhea 21827; KEGG R00355; MetaNetX MNXR96079.

Genes: ERR2221333.contigs.RAST.CDS.1224, ERR2221333.contigs.RAST.CDS.198, ERR2221333.contigs.RAST.CDS.802, ERR2221333.contigs.RAST.CDS.451, ERR2221333.contigs.RAST.CDS.1027, ERR2221333.contigs.RAST.CDS.1510, ERR2221333.contigs.RAST.CDS.453